Organism: Populus trichocarpa
Source: PlantRegMap
Method: promoter motif matches that lie in conserved elements or pass the FunTFBS conservation filter

Targets with a functional binding site (FunTFBS) (53):
Potri.001G025600, Potri.001G034900, Potri.001G043100, Potri.001G116300, Potri.001G119800, Potri.001G123400, Potri.001G170500, Potri.001G233100, Potri.001G345800, Potri.001G370800, Potri.002G167100, Potri.002G180800, Potri.002G191000, Potri.004G166600, Potri.004G199500, Potri.005G198500, Potri.006G061600, Potri.006G131300, Potri.008G030400, Potri.008G030600, Potri.008G064500, Potri.008G125800, Potri.008G129800, Potri.009G026100, Potri.009G027200,
Potri.009G085800, Potri.009G121300, Potri.010G085900, Potri.010G091000, Potri.010G096100, Potri.010G108500, Potri.010G134300, Potri.010G135400, Potri.010G147400, Potri.010G166000, Potri.010G201200, Potri.010G231300, Potri.011G085500, Potri.011G085700, Potri.012G017600, Potri.012G112400, Potri.013G046900, Potri.013G148400, Potri.014G041200, Potri.014G053500, Potri.015G061900, Potri.016G035700, Potri.016G074900, Potri.017G112700, Potri.018G084800,
Potri.019G123600, Potri.T145200, Potri.T153900

Targets with a motif in a conserved element (172):
Potri.001G042000, Potri.001G044100, Potri.001G049400, Potri.001G056500, Potri.001G058100, Potri.001G066700, Potri.001G081500, Potri.001G157500, Potri.001G179300, Potri.001G186700, Potri.001G190800, Potri.001G233600, Potri.001G251000, Potri.001G298300, Potri.001G309600, Potri.001G324800, Potri.001G368900, Potri.001G370600, Potri.001G404100, Potri.001G430100, Potri.001G435400, Potri.001G468100, Potri.002G009000, Potri.002G016000, Potri.002G064400,
Potri.002G081000, Potri.002G104100, Potri.002G109100, Potri.002G205100, Potri.002G210900, Potri.002G227000, Potri.002G236600, Potri.003G063400, Potri.003G083400, Potri.003G166200, Potri.003G182700, Potri.004G026700, Potri.004G044300, Potri.004G074300, Potri.004G087500, Potri.004G098900, Potri.004G129900, Potri.004G132400, Potri.004G188300, Potri.004G190500, Potri.004G196800, Potri.005G024200, Potri.005G040700, Potri.005G040800, Potri.005G115400,
Potri.005G130200, Potri.005G176500, Potri.005G212800, Potri.005G213000, Potri.005G226500, Potri.005G252600, Potri.006G005800, Potri.006G018700, Potri.006G020000, Potri.006G026800, Potri.006G115700, Potri.006G139200, Potri.006G144900, Potri.006G190600, Potri.006G190700, Potri.006G193100, Potri.006G198100, Potri.006G201700, Potri.006G208300, Potri.006G211500, Potri.006G223400, Potri.006G224700, Potri.006G229100, Potri.006G237700, Potri.006G259800,
Potri.007G006400, Potri.007G027500, Potri.007G033400, Potri.007G081300, Potri.007G097300, Potri.007G104700, Potri.007G111300, Potri.008G030500, Potri.008G041200, Potri.008G048600, Potri.008G058200, Potri.008G069100, Potri.008G116100, Potri.008G152200, Potri.008G152600, Potri.008G152900, Potri.008G157800, Potri.008G157900, Potri.008G158000, Potri.008G158200, Potri.008G159800, Potri.008G167500, Potri.009G025300, Potri.009G043200, Potri.009G046800,
Potri.009G060700, Potri.009G074300, Potri.009G080000, Potri.009G105400, Potri.009G149000, Potri.010G066200, Potri.010G080600, Potri.010G088200, Potri.010G118800, Potri.010G143900, Potri.010G167600, Potri.010G179400, Potri.010G188200, Potri.010G192800, Potri.010G230600, Potri.010G230700, Potri.010G230800, Potri.010G231100, Potri.011G005000, Potri.011G018900, Potri.011G046600, Potri.011G053300, Potri.011G065900, Potri.011G098900, Potri.011G100400,
Potri.011G156700, Potri.012G002700, Potri.012G005800, Potri.012G046300, Potri.012G081700, Potri.012G091900, Potri.012G139100, Potri.013G014900, Potri.013G028800, Potri.013G028900, Potri.013G035800, Potri.013G066400, Potri.013G066500, Potri.013G104900, Potri.013G105600, Potri.013G118900, Potri.013G132300, Potri.014G000300, Potri.014G022800, Potri.014G029000, Potri.014G031200, Potri.014G031500, Potri.014G061400, Potri.014G094400, Potri.014G096500,
Potri.014G096900, Potri.014G106800, Potri.014G166300, Potri.015G007200, Potri.015G022100, Potri.015G038100, Potri.015G088300, Potri.015G118000, Potri.015G143900, Potri.016G063900, Potri.016G103400, Potri.016G120000, Potri.017G017400, Potri.017G017500, Potri.017G051700, Potri.017G123700, Potri.018G015100, Potri.019G045000, Potri.T002200, Potri.T002700, Potri.T099400, Potri.T104400

Regulon: Potri.004G111100 targets
